Organism: Gossypium hirsutum
Source: MapMan bin assignment (PLAZA 5.0)

Genes assigned to this bin (3):
- Gohir.1Z049437
- Gohir.A01G052750
- Gohir.D05G373600

MapMan bin: Coenzyme metabolism > molybdenum cofactor biosynthesis > molybdopterin biosynthesis > sulphurylase (CNX5)
Identifier: 7.1.2.1
Parent bin: Coenzyme metabolism > molybdenum cofactor biosynthesis > molybdopterin biosynthesis
